RNA degradation - Polynucleobacter antarcticus
KEGG pathway pani03018
Organism: Polynucleobacter antarcticus (Prokaryotes > Bacteria > Betaproteobacteria > Polynucleobacter)
Genes are placed on KEGG's reference pathway by orthology. The organism may not use every step.
Only part of this genome's gene assignments is listed here.
Class: Genetic Information Processing > Folding, sorting and degradation

The correct processing, quality control and turnover of cellular RNA molecules are critical to many aspects in the expression of genetic information. In eukaryotes, two major pathways of mRNA decay exist and both pathways are initiated by poly(A) shortening of the mRNA. In the 5' to 3' pathway, this is followed by decapping which then permits the 5' to 3' exonucleolytic degradation of transcripts. In the 3' to 5' pathway, the exosome, a large multisubunit complex, plays a key role. The exosome exists in archaeal cells, too. In bacteria, endoribonuclease E, a key enzyme involved in RNA decay and processing, organizes a protein complex called degradosome. RNase E or R interacts with the phosphate-dependent exoribonuclease polynucleotide phosphorylase, DEAD-box helicases, and additional factors in the RNA-degrading complex.

Genes:
- pnp (DCO16_04170): polyribonucleotide nucleotidyltransferase [K00962; EC 2.7.7.8]
- DCO16_05630: phosphopyruvate hydratase [K01689; EC 4.2.1.11]
- groL (DCO16_09710): chaperonin GroEL [K04077; EC 5.6.1.7]
- rnr (DCO16_06700): ribonuclease R [K12573; EC 3.1.13.1]
- ppk2 (DCO16_04490): polyphosphate kinase [K22468; EC 2.7.4.34]
- ppk2 (DCO16_04590): polyphosphate kinase [K22468; EC 2.7.4.34]
